Organism: Danio rerio

Inferred computationally, by protein orthology, from the curated human pathway; names of forms and residue numbers follow that pathway's proteins.

Steps (the source gives no order):

1. CALCA(83-119) binds CALCR
Equation: CALCR [plasma membrane] + CALCA(85-116) [extracellular region] => CALCR:CALCA(83-119) [plasma membrane]
Where:
  CALCR:CALCA(83-119) = complex of CALCR, CALCA(85-116)
References, PMID: 6148938, 1331173

2. CALCR binds erenumab
Equation: erenumab (9250) [extracellular region] + CALCR [plasma membrane] => CALCR:erenumab [plasma membrane]
Where:
  CALCR:erenumab = complex of erenumab (9250), CALCR
References, PMID: 32851644, 26559125, 32636324

3. CGRP receptor can bind calcitonin gene-related peptides
Equation: CGRP receptor [plasma membrane] + calca [extracellular region] => CGRP1 receptor:CGRP [plasma membrane]
Where:
  CGRP receptor = complex of calcrla, RAMP1
  CGRP1 receptor:CGRP = complex of CGRP receptor, calca
References, PMID: 2985435, 6609312, 8626685, 2177866, 14722252

4. AMY1-3 bind pramlintide
Equation: AMY1-3 [plasma membrane] + pramlintide [extracellular region] => AMY1-3:pramlintide [plasma membrane]
Where:
  AMY1-3 = any of AMY1 receptor, AMY2 receptor
  AMY1 receptor = complex of RAMP1, CALCR
  AMY2 receptor = complex of CALCR, RAMP2
  pramlintide = pramlintide [Guide to Pharmacology:7482]
  AMY1-3:pramlintide = complex of AMY1-3, pramlintide
References, PMID: 9212325, 18998755, 24169554, 27061187

5. CALCA(83-119) binds CALCA antibodies
Equation: CALCA antibodies + CALCA(85-116) => CALCA(83-119):CALCA antibodies
Takes place in: extracellular region
Where:
  CALCA antibodies = any of fremanezumab (9208), galcanezumab (8967), eptinezumab (10694)
  CALCA(83-119):CALCA antibodies = complex of CALCA antibodies, CALCA(85-116)
References, PMID: 32145209, 32266704, 25297013, 29171818, 26432182, 29255900, 29697153

6. The adrenomedullin receptor can bind adrenomedullin and intermedin
Equation: CALCRL:RAMP2 [plasma membrane] + ADM,ADM2 [extracellular region] => Adrenomedullin receptor:ADM,ADM2 [plasma membrane]
Where:
  CALCRL:RAMP2 = complex of calcrla, RAMP2
  ADM,ADM2 = any of adma, adm2a
  Adrenomedullin receptor:ADM,ADM2 = complex of CALCRL:RAMP2, ADM,ADM2
References, PMID: 11693189, 10217420, 14615490, 8387282, 9620797

7. AMY1-3 bind IAPP(34-70)
Equation: IAPP(34-70) [extracellular region] + AMY1-3 [plasma membrane] => AMY1-3:IAPP(34-70) [plasma membrane]
Where:
  AMY1-3:IAPP(34-70) = complex of IAPP(34-70), AMY1-3
References, PMID: 2608057, 9620797, 1331173

8. CALCR binds gepants
Equation: CALCR [plasma membrane] + gepants [extracellular region] => CALCR:gepants [plasma membrane]
Where:
  gepants = any of rimegepant, ubrogepant, telcagepant, olcegepant, atogepant
  rimegepant = rimegepant [Guide to Pharmacology:10704]
  ubrogepant = ubrogepant [Guide to Pharmacology:10176]
  telcagepant = telcagepant [Guide to Pharmacology:703]
  olcegepant = olcegepant [Guide to Pharmacology:702]
  atogepant = atogepant [Guide to Pharmacology:9730]
  CALCR:gepants = complex of CALCR, gepants
References, PMID: 23153230, 20573757, 31311674, 17665333, 31800988, 31556018

Participating genes (12): 10694, 8967, 9208, 9250, A0A8M9PPS1, adm2a, adma, calca, calcrla, iapp, ramp1, ramp2

These steps make up the pathway: Calcitonin-like ligand receptors
Reactome R-DRE-419812

Parent pathway: Class B/2 (Secretin family receptors)

References, PMID: 12037140, 8387282, 10519914, 14706825, 9646295, 3317417